A KEGG organism pathway
Organism: Atta colombica (Eukaryotes > Animals > Insects > Hymenoptera)
Genes are placed on KEGG's reference pathway by orthology. The organism may not use every step.
Only part of this genome's gene assignments is listed here.

## Reactions
- L-Tyrosine => L-Tyrosyl-tRNA(Tyr). ATP + L-Tyrosine + tRNA(Tyr) <=> AMP + Diphosphate + L-Tyrosyl-tRNA(Tyr) (R02918, EC 6.1.1.1). Catalysed by tyrosyl-tRNA synthetase: TyrRS (108686518), TyrRS-m (108691136).
- L-Alanine => L-Alanyl-tRNA. ATP + L-Alanine + tRNA(Ala) <=> AMP + Diphosphate + L-Alanyl-tRNA (R03038, EC 6.1.1.7). Catalysed by alanyl-tRNA synthetase: AlaRS (108684585), AlaRS-m (108692030).
- L-Arginine => L-Arginyl-tRNA(Arg). ATP + L-Arginine + tRNA(Arg) <=> AMP + Diphosphate + L-Arginyl-tRNA(Arg) (R03646, EC 6.1.1.19). Catalysed by arginyl-tRNA synthetase: ArgRS-m (108691342), ArgRS (108693930).
- L-Asparagine => L-Asparaginyl-tRNA(Asn). ATP + L-Asparagine + tRNA(Asn) <=> AMP + Diphosphate + L-Asparaginyl-tRNA(Asn) (R03648, EC 6.1.1.22). Catalysed by asparaginyl-tRNA synthetase: 108684295, AsnRS (108684297), AsnRS-m (108689914).
- L-Asparaginyl-tRNA(Asn) => L-Aspartyl-tRNA(Asn). L-Asparaginyl-tRNA(Asn) + L-Glutamate + Orthophosphate + ADP <=> L-Aspartyl-tRNA(Asn) + L-Glutamine + ATP + H2O (R04212, EC 6.3.5.6). Catalysed by aspartyl-tRNA(Asn)/glutamyl-tRNA(Gln) amidotransferase subunit A: GatA (108690413); aspartyl-tRNA(Asn)/glutamyl-tRNA(Gln) amidotransferase subunit B: GatB (108690376); aspartyl-tRNA(Asn)/glutamyl-tRNA(Gln) amidotransferase subunit C: GatC (108692665).
- L-Cysteine => L-Cysteinyl-tRNA(Cys). ATP + L-Cysteine + tRNA(Cys) <=> AMP + Diphosphate + L-Cysteinyl-tRNA(Cys) (R03650, EC 6.1.1.16). Catalysed by cysteinyl-tRNA synthetase: CysRS (108689189), CysRS-m (108690663).
- L-Glutamine => Glutaminyl-tRNA. ATP + L-Glutamine + tRNA(Gln) <=> AMP + Diphosphate + Glutaminyl-tRNA (R03652, EC 6.1.1.18). Catalysed by glutaminyl-tRNA synthetase: GlnRS (108685871).
- Glutaminyl-tRNA => L-Glutamyl-tRNA(Gln). Glutaminyl-tRNA + L-Glutamate + Orthophosphate + ADP <=> L-Glutamyl-tRNA(Gln) + L-Glutamine + ATP + H2O (R03905, EC 6.3.5.7). Catalysed by aspartyl-tRNA(Asn)/glutamyl-tRNA(Gln) amidotransferase subunit A: GatA; aspartyl-tRNA(Asn)/glutamyl-tRNA(Gln) amidotransferase subunit B: GatB; aspartyl-tRNA(Asn)/glutamyl-tRNA(Gln) amidotransferase subunit C: GatC.
- Glycine => Glycyl-tRNA(Gly). ATP + Glycine + tRNA(Gly) <=> AMP + Diphosphate + Glycyl-tRNA(Gly) (R03654, EC 6.1.1.14). Catalysed by glycyl-tRNA synthetase: GlyRS (108693561).
- L-Histidine => L-Histidyl-tRNA(His). ATP + L-Histidine + tRNA(His) <=> AMP + Diphosphate + L-Histidyl-tRNA(His) (R03655, EC 6.1.1.21). Catalysed by histidyl-tRNA synthetase: HisRS (108686983).
- L-Isoleucine => L-Isoleucyl-tRNA(Ile). ATP + L-Isoleucine + tRNA(Ile) <=> AMP + Diphosphate + L-Isoleucyl-tRNA(Ile) (R03656, EC 6.1.1.5). Catalysed by isoleucyl-tRNA synthetase: IleRS-m (108685174), IleRS (108687200).
- L-Leucine => L-Leucyl-tRNA. ATP + L-Leucine + tRNA(Leu) <=> AMP + Diphosphate + L-Leucyl-tRNA (R03657, EC 6.1.1.4). Catalysed by leucyl-tRNA synthetase: LeuRS-m (108692393), LeuRS (108693971).
- L-Lysine => L-Lysyl-tRNA. ATP + L-Lysine + tRNA(Lys) <=> AMP + Diphosphate + L-Lysyl-tRNA (R03658, EC 6.1.1.6). Catalysed by lysyl-tRNA synthetase, class II: LysRS (108692885).
- L-Methionine => L-Methionyl-tRNA. ATP + L-Methionine + tRNA(Met) <=> AMP + Diphosphate + L-Methionyl-tRNA (R03659, EC 6.1.1.10). Catalysed by methionyl-tRNA synthetase: MetRS-m (108687382), MetRS (108691091).
- L-Methionyl-tRNA + 10-Formyltetrahydrofolate <=> Tetrahydrofolate + N-Formylmethionyl-tRNA (R03940, EC 2.1.2.9). Catalysed by methionyl-tRNA formyltransferase: 108694512.
- L-Phenylalanine => L-Phenylalanyl-tRNA(Phe). ATP + L-Phenylalanine + tRNA(Phe) <=> AMP + Diphosphate + L-Phenylalanyl-tRNA(Phe) (R03660, EC 6.1.1.20). Catalysed by phenylalanyl-tRNA synthetase alpha chain: alpha-PheRS (108690201), PheRS-m (108693875); phenylalanyl-tRNA synthetase beta chain: beta-PheRS (108691992).
- L-Proline => L-Prolyl-tRNA(Pro). ATP + L-Proline + tRNA(Pro) <=> AMP + Diphosphate + L-Prolyl-tRNA(Pro) (R03661, EC 6.1.1.15). Catalysed by prolyl-tRNA synthetase: ProRS-m (108688047).
- L-Serine => L-Seryl-tRNA(Ser). ATP + L-Serine + tRNA(Ser) <=> AMP + Diphosphate + L-Seryl-tRNA(Ser) (R03662, EC 6.1.1.11). Catalysed by seryl-tRNA synthetase: SerRS (108684908), SerRS-m (108686414), Slimp (108688537).
- L-Threonine => L-Threonyl-tRNA(Thr). ATP + L-Threonine + tRNA(Thr) <=> AMP + Diphosphate + L-Threonyl-tRNA(Thr) (R03663, EC 6.1.1.3). Catalysed by threonyl-tRNA synthetase: ThrRS (108692746).
- L-Tryptophan => L-Tryptophanyl-tRNA(Trp). ATP + L-Tryptophan + tRNA(Trp) <=> AMP + Diphosphate + L-Tryptophanyl-tRNA(Trp) (R03664, EC 6.1.1.2). Catalysed by tryptophanyl-tRNA synthetase: TrpRS (108690774).
- L-Valine => L-Valyl-tRNA(Val). ATP + L-Valine + tRNA(Val) <=> AMP + Diphosphate + L-Valyl-tRNA(Val) (R03665, EC 6.1.1.9). Catalysed by valyl-tRNA synthetase: ValRS (108684196), ValRS-m (108691924).
- L-Aspartate => L-Aspartyl-tRNA(Asp). tRNA(Asp) + L-Aspartate + ATP <=> L-Aspartyl-tRNA(Asp) + Diphosphate + AMP (R05577, EC 6.1.1.12). Catalysed by aspartyl-tRNA synthetase: AspRS-m (108685482); aspartyl-tRNA synthetase: AspRS (108691729).
- L-Glutamate => L-Glutamyl-tRNA(Glu). tRNA(Glu) + L-Glutamate + ATP <=> L-Glutamyl-tRNA(Glu) + Diphosphate + AMP (R05578, EC 6.1.1.17). Catalysed by glutamyl-tRNA synthetase: GluRS-m (108691523).
- L-Serine => L-Seryl-tRNA(Sec). ATP + L-Serine + tRNA(Sec) <=> AMP + Diphosphate + L-Seryl-tRNA(Sec) (R08218, EC 6.1.1.11). Catalysed by seryl-tRNA synthetase: SerRS, SerRS-m, Slimp.
- O-Phosphoseryl-tRNA(Sec) => L-Selenocysteinyl-tRNA(Sec). O-Phosphoseryl-tRNA(Sec) + Selenophosphoric acid + H2O <=> L-Selenocysteinyl-tRNA(Sec) + 2 Orthophosphate (R08224, EC 2.9.1.2). Catalysed by O-phospho-L-seryl-tRNASec:L-selenocysteinyl-tRNA synthase: SecS (108692986).

This pathway is Aminoacyl-tRNA biosynthesis - Atta colombica.
KEGG pathway acoc00970
Class: Genetic Information Processing > Translation
